Terpenoid backbone biosynthesis - Erysipelothrix piscisicarius
KEGG pathway eri00900
Organism: Erysipelothrix piscisicarius (Prokaryotes > Bacteria > other Bacillota > Erysipelothrix)
Derived from the reference map by orthology, which does not show that the pathway is active here.
Class: Metabolism > Metabolism of terpenoids and polyketides

## C10-C20 isoprenoid biosynthesis, bacteria (module M00364, complete in this genome)
(1) Dimethylallyl diphosphate + Isopentenyl diphosphate => Geranyl diphosphate. Dimethylallyl diphosphate + Isopentenyl diphosphate <=> Diphosphate + Geranyl diphosphate (R01658, EC 2.5.1.1). Catalysed by geranylgeranyl diphosphate synthase, type II: EEI45_05740.
(2) Geranyl diphosphate + Isopentenyl diphosphate => trans,trans-Farnesyl diphosphate. Geranyl diphosphate + Isopentenyl diphosphate <=> Diphosphate + trans,trans-Farnesyl diphosphate (R02003, EC 2.5.1.10). Catalysed by geranylgeranyl diphosphate synthase, type II: EEI45_05740.
(3) trans,trans-Farnesyl diphosphate + Isopentenyl diphosphate => Geranylgeranyl diphosphate. trans,trans-Farnesyl diphosphate + Isopentenyl diphosphate <=> Diphosphate + Geranylgeranyl diphosphate (R02061, EC 2.5.1.29). Catalysed by geranylgeranyl diphosphate synthase, type II: EEI45_05740.

## C5 isoprenoid biosynthesis, mevalonate pathway (module M00095, partly present)
(1) Acetyl-CoA <=> Acetoacetyl-CoA. 2 Acetyl-CoA <=> CoA + Acetoacetyl-CoA (R00238, EC 2.3.1.9). Catalysed by acetyl-CoA C-acetyltransferase: EEI45_01990.
(2) Acetoacetyl-CoA + Acetyl-CoA => (S)-3-Hydroxy-3-methylglutaryl-CoA. (S)-3-Hydroxy-3-methylglutaryl-CoA + CoA <=> Acetyl-CoA + H2O + Acetoacetyl-CoA (R01978, EC 2.3.3.10). Catalysed by hydroxymethylglutaryl-CoA synthase: EEI45_01985.
(3) (S)-3-Hydroxy-3-methylglutaryl-CoA => (R)-Mevalonate. Reaction R02082. No gene is listed for this step.
(4) (R)-Mevalonate => (R)-5-Phosphomevalonate. ATP + (R)-Mevalonate <=> ADP + (R)-5-Phosphomevalonate (R02245, EC 2.7.1.36). Catalysed by mevalonate kinase: mvk (EEI45_02550).
(5) (R)-5-Phosphomevalonate => (R)-5-Diphosphomevalonate. ATP + (R)-5-Phosphomevalonate <=> ADP + (R)-5-Diphosphomevalonate (R03245, EC 2.7.4.2). Catalysed by phosphomevalonate kinase: EEI45_02560.
(6) (R)-5-Diphosphomevalonate => Isopentenyl diphosphate. ATP + (R)-5-Diphosphomevalonate <=> ADP + Orthophosphate + Isopentenyl diphosphate + CO2 (R01121, EC 4.1.1.33). Catalysed by diphosphomevalonate decarboxylase: mvaD (EEI45_02555).
(7) Isopentenyl diphosphate <=> Dimethylallyl diphosphate (R01123, EC 5.3.3.2). Catalysed by isopentenyl-diphosphate Delta-isomerase: EEI45_02565.

## Further reactions
(S)-3-Hydroxy-3-methylglutaryl-CoA <=> (R)-Mevalonate. (R)-Mevalonate + CoA + 2 NAD+ <=> (S)-3-Hydroxy-3-methylglutaryl-CoA + 2 NADH + 2 H+ (R02081, EC 1.1.1.88). Catalysed by hydroxymethylglutaryl-CoA reductase: EEI45_01180.
D-Glyceraldehyde 3-phosphate + Pyruvate <=> 1-Deoxy-D-xylulose 5-phosphate. Pyruvate + D-Glyceraldehyde 3-phosphate <=> 1-Deoxy-D-xylulose 5-phosphate + CO2 (R05636, EC 2.2.1.7). Catalysed by 1-deoxy-D-xylulose-5-phosphate synthase: EEI45_05745.
4-(Cytidine 5'-diphospho)-2-C-methyl-D-erythritol => 2-Phospho-4-(cytidine 5'-diphospho)-2-C-methyl-D-erythritol. 4-(Cytidine 5'-diphospho)-2-C-methyl-D-erythritol + ATP <=> 2-Phospho-4-(cytidine 5'-diphospho)-2-C-methyl-D-erythritol + ADP (R05634, EC 2.7.1.148). Catalysed by 4-diphosphocytidyl-2-C-methyl-D-erythritol kinase: ispE (EEI45_01890).
trans,trans-Farnesyl diphosphate => di-trans,poly-cis-Undecaprenyl diphosphate. trans,trans-Farnesyl diphosphate + 8 Isopentenyl diphosphate <=> di-trans,poly-cis-Undecaprenyl diphosphate + 8 Diphosphate (R06447, EC 2.5.1.31). Catalysed by undecaprenyl diphosphate synthase: EEI45_06800.

## Modules complete in this genome
C10-C20 isoprenoid biosynthesis, bacteria (M00364)
